Cellular respiration > oxidative phosphorylation > cytochrome c reductase complex > component QCR8
Spirodela polyrhiza, MapMan bin assignment (PLAZA 5.0)

Identifier: 2.4.3.7
Parent bin: Cellular respiration > oxidative phosphorylation > cytochrome c reductase complex

Genes assigned to this bin (2):
- Spipo3G0028900
- Spipo4G0102700
